One subsystem of EMBL GEMs Ochrovirga pacifica S85, a genome-scale metabolic model of Ochrovirga pacifica S85: 4 reactions and 8 genes.
The model file names no subsystems; reactions are grouped by the subsystem or pathway that their identifiers have in BiGG, VMH, KEGG or MetaCyc, so a group may be only a fragment of its pathway.

- Flavin adenine dinucleotide oxidized + Glycerol 3-phosphate => Dihydroxyacetone phosphate + Flavin adenine dinucleotide reduced in the cytosol. Glycerol-3-phosphate dehydrogenase (FAD) (EC 1.1.99.5), encoded by WP_010136279.1.
- Myo-Inositol + Nicotinamide adenine dinucleotide => H+ + Nicotinamide adenine dinucleotide - reduced + 2-Inosose in the cytosol. Inositol 2-dehydrogenase (EC 1.1.1.18), encoded by WP_010136465.1 or WP_010136631.1.
- Acetoacetate + Succinyl-CoA => Acetoacetyl-CoA + Succinate in the cytosol. 3-oxoacid CoA-transferase (Succinyl-CoA: acetoacetate) (EC 2.8.3.5), encoded by WP_010137127.1 or WP_010137129.1 or (WP_010137127.1 and WP_010137129.1).
- Menaquinone 8 [cytosol] + Succinate [cytosol] + 2 H+ [periplasm] => Fumarate [cytosol] + 2 H+ [cytosol] + Menaquinol 8 [cytosol]. Fumarate reductase / succinate dehydrogenase (irreversible) (periplasmic, membrane potential dissipating), encoded by WP_010135437.1 and WP_010135438.1 and WP_010135440.1.

Genes: WP_010135437.1, WP_010135438.1, WP_010135440.1, WP_010136279.1, WP_010136465.1, WP_010136631.1, WP_010137127.1, WP_010137129.1

Subsystem: Central Metabolism